One subsystem of AGORA2 Eggerthella lenta CC75D52, a genome-scale metabolic model of Eggerthella lenta CC75D52, version 2.01: 22 reactions and 24 genes.

1. 5-Formyltetrahydrofolate:L-glutamate N-formiminotransferase
   5-formyltetrahydrofolate(2-) + L-glutamate <-> H+ + N-Formyl-L-glutamate + 5,6,7,8-Tetrahydrofolate  (cytosol)
   Genes: Eggerthella_lenta_CC75D52.CDS.1864_CDS or Eggerthella_lenta_CC75D52.CDS.1864

2. TetrahydrofolateL-glutamate gamma-ligase (ADP-forming), EC 6.3.2.17
   ATP + L-glutamate + 5,6,7,8-Tetrahydrofolate -> ADP + H+ + phosphate + Tetrahydrofolyl-[Glu](2)  (cytosol)
   Genes: (Eggerthella_lenta_CC75D52.CDS.1233 or Eggerthella_lenta_CC75D52.CDS.1233_CDS) and (Eggerthella_lenta_CC75D52.CDS.1233_CDS or Eggerthella_lenta_CC75D52.CDS.1233)

3. Formate-Tetrahydrofolate Ligase, EC 6.3.2.17
   ATP + Formate + 5,6,7,8-Tetrahydrofolate -> 10-Formyltetrahydrofolate + ADP + phosphate  (cytosol)
   Genes: Eggerthella_lenta_CC75D52.CDS.1078_CDS or Eggerthella_lenta_CC75D52.CDS.1078

4. Folylpolyglutamate Synthetase (10Fthf), EC 6.3.2.17
   10-Formyltetrahydrofolate + ATP + 4 L-glutamate -> 10-formyltetrahydrofolate-[Glu](5) + ADP + 3 H2O + H+ + phosphate  (cytosol)
   Genes: (Eggerthella_lenta_CC75D52.CDS.1233_CDS or Eggerthella_lenta_CC75D52.CDS.1233) and (Eggerthella_lenta_CC75D52.CDS.1233_CDS or Eggerthella_lenta_CC75D52.CDS.1233)

5. Methenyltetrahydrofolate Cyclohydrolase, EC 3.5.4.9
   H2O + 5,10-Methenyltetrahydrofolate <-> 10-Formyltetrahydrofolate + H+  (cytosol)
   Genes: (Eggerthella_lenta_CC75D52.CDS.1078_CDS or Eggerthella_lenta_CC75D52.CDS.1078) or ((Eggerthella_lenta_CC75D52.CDS.1081_CDS or Eggerthella_lenta_CC75D52.CDS.1081) and (Eggerthella_lenta_CC75D52.CDS.1081_CDS or Eggerthella_lenta_CC75D52.CDS.1081))

6. Glutamate formiminotransferase (EC 2.1.2.5) @ Glutamate formyltransferase
   5-Formiminotetrahydrofolate + L-glutamate <-> N-Formimidoyl-L-glutamate + H+ + 5,6,7,8-Tetrahydrofolate  (cytosol)
   Genes: Eggerthella_lenta_CC75D52.CDS.1864 or Eggerthella_lenta_CC75D52.CDS.1864_CDS

7. Glycine Cleavage System, EC 2.1.2.10
   Glycine + NAD+ + 5,6,7,8-Tetrahydrofolate -> CO2 + 5,10-Methylenetetrahydrofolate + NADH + Ammonium  (cytosol)
   Genes: Eggerthella_lenta_CC75D52.CDS.1470 or Eggerthella_lenta_CC75D52.CDS.1470_CDS

8. methylenetetrahydrofolate reductase NADPH2, EC 1.5.1.20
   5-Methyltetrahydrofolate + NADP+ <-> 2 H+ + 5,10-Methylenetetrahydrofolate + NADPH  (cytosol)
   Genes: Eggerthella_lenta_CC75D52.CDS.2372 or Eggerthella_lenta_CC75D52.CDS.2372_CDS

9. Methylenetetrahydrofolate Dehydrogenase (NADP), EC 1.5.1.5
   5,10-Methylenetetrahydrofolate + NADP+ <-> 5,10-Methenyltetrahydrofolate + NADPH  (cytosol)
   Genes: (Eggerthella_lenta_CC75D52.CDS.1081 or Eggerthella_lenta_CC75D52.CDS.1081_CDS) and (Eggerthella_lenta_CC75D52.CDS.1081 or Eggerthella_lenta_CC75D52.CDS.1081_CDS)

10. aminomethyltransferase
   5-formyltetrahydrofolate(2-) + H+ <-> H2O + 5,10-Methenyltetrahydrofolate  (cytosol)
   Genes: Eggerthella_lenta_CC75D52.CDS.1470 or Eggerthella_lenta_CC75D52.CDS.1470_CDS

11. Formiminotetrahydrofolate Cyclodeaminase (Ec 4.3.1.4), EC 3.2.1.18
   5-Formiminotetrahydrofolate + 2 H+ <-> 5,10-Methenyltetrahydrofolate + Ammonium  (cytosol)
   Genes: Eggerthella_lenta_CC75D52.CDS.1080 or Eggerthella_lenta_CC75D52.CDS.1080_CDS

12. rxn03005
   N2-Formyl-N1-(5-phospho-D-ribosyl)glycinamide + 2 H+ + 5,6,7,8-Tetrahydrofolate <-> N1-(5-Phospho-D-ribosyl)glycinamide + H2O + 5,10-Methenyltetrahydrofolate  (cytosol)
   Genes: Eggerthella_lenta_CC75D52.CDS.1470 or Eggerthella_lenta_CC75D52.CDS.1470_CDS

13. Meso-diaminopimelate D-dehydrogenase, EC 1.4.1.16
   meso-2,6-Diaminoheptanedioate + H2O + NADP+ <-> H+ + L-2-Amino-6-oxopimelate + NADPH + Ammonium  (cytosol)
   Genes: Eggerthella_lenta_CC75D52.CDS.352_CDS or Eggerthella_lenta_CC75D52.CDS.352

14. dihydropteroate synthase, EC 2.5.1.15
   2-Amino-4-hydroxy-6-hydroxymethyl-7,8-dihydropteridine + 4-Aminobenzoate -> Dihydropteroate + H2O  (cytosol)
   Genes: Eggerthella_lenta_CC75D52.CDS.1046 or Eggerthella_lenta_CC75D52.CDS.1046_CDS

15. dihydrofolate synthase, EC 6.3.2.12
   ATP + Dihydropteroate + L-glutamate -> ADP + 7,8-Dihydrofolate + H+ + phosphate  (cytosol)
   Genes: (Eggerthella_lenta_CC75D52.CDS.1233_CDS or Eggerthella_lenta_CC75D52.CDS.1233) and (Eggerthella_lenta_CC75D52.CDS.1233 or Eggerthella_lenta_CC75D52.CDS.1233_CDS)

16. dihydropteroate synthase, EC 2.5.1.15
   2-Amino-4-hydroxy-6-hydroxymethyl-7,8-dihydropteridine diphosphate + 4-Aminobenzoate -> Dihydropteroate + Diphosphate  (cytosol)
   Genes: Eggerthella_lenta_CC75D52.CDS.1046 or Eggerthella_lenta_CC75D52.CDS.1046_CDS

17. tetrahydrofolate NADP oxidoreductase, reversed, EC 1.5.1.3
   Folate + H+ + 2 NADPH -> 2 NADP+ + 5,6,7,8-Tetrahydrofolate  (cytosol)

18. 5-Formethyltetrahydrofolate Cyclo-Ligase, EC 6.3.3.2
   5-formyltetrahydrofolate(2-) + ATP -> ADP + 5,10-Methenyltetrahydrofolate + phosphate  (cytosol)
   Genes: Eggerthella_lenta_CC75D52.CDS.2416 or Eggerthella_lenta_CC75D52.CDS.2416_CDS

19. GTP 7, 8-8, 9-Dihydrolase, EC 3.5.4.16
   GTP + H2O -> Formamidopyrimidine nucleoside triphosphate  (cytosol)
   Genes: (Eggerthella_lenta_CC75D52.CDS.3068 or Eggerthella_lenta_CC75D52.CDS.3068_CDS) or (Eggerthella_lenta_CC75D52.CDS.2050 or Eggerthella_lenta_CC75D52.CDS.2050_CDS)

20. Formamidopyrimidine Nucleoside Triphosphate 7, 8-8, 9-Dihydrolase, EC 3.5.4.16
   Formamidopyrimidine nucleoside triphosphate + H2O -> 2,5-Diaminopyrimidine nucleoside triphosphate + Formate + H+  (cytosol)
   Genes: (Eggerthella_lenta_CC75D52.CDS.3068_CDS or Eggerthella_lenta_CC75D52.CDS.3068) or (Eggerthella_lenta_CC75D52.CDS.2050 or Eggerthella_lenta_CC75D52.CDS.2050_CDS)

21. GTP 7, 8-8, 9-Dihydrolase, EC 3.5.4.16
   2,5-Diaminopyrimidine nucleoside triphosphate -> 2,5-Diamino-6-(5-triphosphoryl-3,4-trihydroxy-2-oxopentyl)- amino-4-oxopyrimidine  (cytosol)
   Genes: (Eggerthella_lenta_CC75D52.CDS.3068_CDS or Eggerthella_lenta_CC75D52.CDS.3068) or (Eggerthella_lenta_CC75D52.CDS.2050 or Eggerthella_lenta_CC75D52.CDS.2050_CDS)

22. 2-Amino-4-Hydroxy-6- (Erythro-1, 2, 3-Trihydroxypropyl) Dihydropteridine Triphosphate 7, 8-8, 9-Dihydrolase, EC 3.5.4.16
   7,8-dihydroneopterin 3-triphosphate(4-) + H2O -> 2,5-Diamino-6-(5-triphosphoryl-3,4-trihydroxy-2-oxopentyl)- amino-4-oxopyrimidine  (cytosol)
   Genes: (Eggerthella_lenta_CC75D52.CDS.3068 or Eggerthella_lenta_CC75D52.CDS.3068_CDS) or (Eggerthella_lenta_CC75D52.CDS.2050 or Eggerthella_lenta_CC75D52.CDS.2050_CDS)

Genes: Eggerthella_lenta_CC75D52.CDS.1864_CDS, Eggerthella_lenta_CC75D52.CDS.1864, Eggerthella_lenta_CC75D52.CDS.352_CDS, Eggerthella_lenta_CC75D52.CDS.352, Eggerthella_lenta_CC75D52.CDS.1233_CDS, Eggerthella_lenta_CC75D52.CDS.1233, Eggerthella_lenta_CC75D52.CDS.1046, Eggerthella_lenta_CC75D52.CDS.1046_CDS, Eggerthella_lenta_CC75D52.CDS.1470, Eggerthella_lenta_CC75D52.CDS.1470_CDS, Eggerthella_lenta_CC75D52.CDS.1080, Eggerthella_lenta_CC75D52.CDS.1080_CDS, Eggerthella_lenta_CC75D52.CDS.2416, Eggerthella_lenta_CC75D52.CDS.2416_CDS, Eggerthella_lenta_CC75D52.CDS.1078_CDS, Eggerthella_lenta_CC75D52.CDS.1078, Eggerthella_lenta_CC75D52.CDS.2372, Eggerthella_lenta_CC75D52.CDS.2372_CDS, Eggerthella_lenta_CC75D52.CDS.1081_CDS, Eggerthella_lenta_CC75D52.CDS.1081, Eggerthella_lenta_CC75D52.CDS.3068, Eggerthella_lenta_CC75D52.CDS.3068_CDS, Eggerthella_lenta_CC75D52.CDS.2050, Eggerthella_lenta_CC75D52.CDS.2050_CDS

Subsystem: Folate metabolism